Organism: Actinokineospora UTMC 2448, genome GCF_024760565.1 (Actinomycetota); 6 of 6 orthologous groups of one pathway present.

- GdhA, Glutamate dehydrogenase (COG0334; EC 1.4.1.2;EC 1.4.1.4): Actkin_RS17160 (WP_189210547.1, 448 aa)
  L-glutamate + NAD(+) + H2O = 2-oxoglutarate + NH4(+) + NADH + H(+); L-glutamate + NADP(+) + H2O = 2-oxoglutarate + NH4(+) + NADPH + H(+)
- GlnA, Glutamine synthetase (COG0174; EC 6.3.1.2): Actkin_RS04795 (WP_189208207.1, 447 aa), Actkin_RS04850 (WP_189212445.1, 474 aa), Actkin_RS05485 (WP_258906212.1, 441 aa), Actkin_RS09020 (WP_258906672.1, 448 aa)
  L-glutamate + NH4(+) + ATP = L-glutamine + ADP + phosphate + H(+)
- GltB1, Glutamate synthase domain 1 (COG0067; EC 1.4.1.13): Actkin_RS22560 (WP_258904177.1, 1503 aa), Actkin_RS23140 (WP_258904242.1, 1507 aa)
  2 L-glutamate + NADP(+) = L-glutamine + 2-oxoglutarate + NADPH + H(+)
- GltB2, Glutamate synthase domain 2 (COG0069; EC 1.4.1.13): Actkin_RS06095 (WP_189212254.1, 406 aa), Actkin_RS22560 (WP_258904177.1, 1503 aa), Actkin_RS23140 (WP_258904242.1, 1507 aa)
  2 L-glutamate + NADP(+) = L-glutamine + 2-oxoglutarate + NADPH + H(+)
- GltB3, Glutamate synthase domain 3 (COG0070; EC 1.4.1.13): Actkin_RS22560 (WP_258904177.1, 1503 aa), Actkin_RS23140 (WP_258904242.1, 1507 aa)
  2 L-glutamate + NADP(+) = L-glutamine + 2-oxoglutarate + NADPH + H(+)
- GltD, NADPH-dependent glutamate synthase small chain (COG0493; EC 1.4.1.13): Actkin_RS02850 (WP_258905761.1, 666 aa), Actkin_RS22565 (WP_258904178.1, 481 aa), Actkin_RS23135 (WP_258904241.1, 494 aa)
  2 L-glutamate + NADP(+) = L-glutamine + 2-oxoglutarate + NADPH + H(+)

Pathway or system: Glutamine biosynthesis.
